Organism: Labeo rohita. Proteins placed by automatic annotation (unreviewed entries).

Member: cytochrome-c oxidase (EC 7.1.1.9). Genes: ROHU_037428 (I3PAK4), COI (R4QUM9)
  4 Fe(II)-[cytochrome c] + O2 + 8 H(+)(in) = 4 Fe(III)-[cytochrome c] + 2 H2O + 4 H(+)(out) [RHEA:11436]
Other members. Genes: ROHU_015770 (A0A498L800), ROHU_012031 (A0A498LJS7), ROHU_002894 (A0A498LQH7), ROHU_011334 (A0A498LTU8), ROHU_028641 (A0A498M4L0), ROHU_008756 (A0A498M8G5), ROHU_007481 (A0A498MI44), ROHU_036805 (A0A498MN13), ROHU_022758 (A0A498MUH6), ROHU_022949 (A0A498MUN5), ROHU_020612 (A0A498N7K5)

Pathway: oxidative phosphorylation (energy metabolism) in Labeo rohita.
